One subsystem of AGORA2 Lactobacillus algidus DSM 15638, a genome-scale metabolic model of Lactobacillus algidus DSM 15638, version 2.01: 5 reactions and 5 genes.
Reactions are grouped by the subsystem they have in other AGORA2 strains.

1. Hydroxymethylglutaryl CoA synthase, EC 2.3.3.10
   CoA + H+ + Hydroxymethylglutaryl-CoA <-> Acetoacetyl-CoA + Acetyl-CoA + H2O  (cytoplasm)
   Genes: FC66_RS07560

2. Mevalonate Kinase (ATP) Cytosol
   ATP + (R)-mevalonate -> (R)-5-phosphonatomevalonate(3-) + ADP + H+  (cytoplasm)
   Genes: FC66_RS00920

3. Phosphomevalonate Kinase, Cytosol
   (R)-5-phosphonatomevalonate(3-) + ATP -> (R)-5-Diphosphomevalonate + ADP  (cytoplasm)
   Genes: FC66_RS00910

4. Diphosphomevalonate Decarboxylase, Cytosol
   (R)-5-Diphosphomevalonate + ATP -> ADP + CO2 + Isopentenyl diphosphate + phosphate  (cytoplasm)
   Genes: FC66_RS00915

5. Isopentenyl-Diphosphate D-Isomerase, EC 5.3.3.2
   Isopentenyl diphosphate <-> Dimethylallyl diphosphate  (cytoplasm)
   Genes: FC66_RS00905

Genes: FC66_RS00915, FC66_RS07560, FC66_RS00905, FC66_RS00920, FC66_RS00910

Subsystem: Squalene and cholesterol synthesis